Organism: Coxiella-like endosymbiont of Amblyomma americanum, genome GCF_002850495.1 (Gammaproteobacteria); 4 of 4 orthologous groups of one pathway present.

- SerA, Phosphoglycerate dehydrogenase (COG0111; EC 1.1.1.95): B1F76_RS00245 (WP_039669763.1, 367 aa)
- SerC, Phosphoserine aminotransferase (COG1932; EC 2.6.1.52): B1F76_RS02905 (WP_039670132.1, 360 aa)
- SerB, Phosphoserine phosphatase (COG0560; EC 3.1.3.3): B1F76_RS00350 (WP_230206108.1, 264 aa)
- GlyA, Glycine/serine hydroxymethyltransferase (COG0112; EC 2.1.2.1): B1F76_RS00790 (WP_039669841.1, 420 aa)

Pathway or system: Serine biosynthesis.
